# RNA degradation - Litorimonas sp. RW-G-Af-16
KEGG pathway lij03018
Organism: Litorimonas sp. RW-G-Af-16 (Prokaryotes > Bacteria > Alphaproteobacteria > Litorimonas)
Genes are placed on KEGG's reference pathway by orthology. The organism may not use every step.
Only part of this genome's gene assignments is listed here.
Class: Genetic Information Processing > Folding, sorting and degradation

Genes
* rho (ACJ3XI_11195): transcription termination factor Rho [K03628]
